One subsystem of Gut microbiome atlas model msp_1821, a genome-scale metabolic model of unclassified Bacteroides (metagenomic species pangenome msp_1821): 6 reactions.
The model file names no subsystems; reactions are grouped by the subsystem or pathway that their identifiers have in BiGG, VMH, KEGG or MetaCyc, so a group may be only a fragment of its pathway.

1. L-Tryotophan indole-lyase (deaminating), EC 4.1.99.1
   H2O + L-Tryptophan => NH3 + Pyruvate + indol  (cytosol)

2. N-Formylanthranilate amidohydrolase, EC 3.5.1.9
   H2O + Formylanthranilate <=> Formate + H+ + Anthranilate  (cytosol)

3. N-Formyl-L-kynurenine amidohydrolase, EC 3.5.1.9
   H2O + N-Formylkynurenine <=> Formate + H+ + L-Kynurenine  (cytosol)

4. Aryl-formylamine amidohydrolase, EC 3.5.1.9
   H2O + 5-Hydroxy-N-formylkynurenine <=> Formate + H+ + 5-Hydroxykynurenine  (cytosol)

5. Indole-3-acetamide amidohydrolase, EC 3.5.1.4
   H2O + Indole-3-acetamide => NH3 + Indoleacetate  (cytosol)

6. Hydorogen-peroxide:hydrogen-peroxide oxidoreductase, EC 1.11.1.6
   4 O2 + 2 3-Hydroxyanthranilate => 2 H2O2 + 2 O2- + Cinnavalininate  (cytosol)

Subsystem: Tryptophan metabolism